Organism: Glycine soja
Source: PlantRegMap (part 2 of 2)
Method: promoter scan with the factor's binding motif, no further support

Genes with the motif in their promoter, continued:
glysoja_018780, glysoja_007740, glysoja_027705, glysoja_022908, glysoja_048146, glysoja_028830, glysoja_026828, glysoja_025201, glysoja_035748, glysoja_006147, glysoja_038263, glysoja_035893, glysoja_022000, glysoja_038311, glysoja_019342, glysoja_020351, glysoja_007416, glysoja_018700, glysoja_046804, glysoja_040293, glysoja_014259, glysoja_048510, glysoja_048240, glysoja_017011, glysoja_002219,
glysoja_010536, glysoja_000572, glysoja_049287, glysoja_004932, glysoja_023369, glysoja_041022, glysoja_007243, glysoja_009511, glysoja_021616, glysoja_011376, glysoja_001133, glysoja_050107, glysoja_035350, glysoja_046491, glysoja_032702, glysoja_048458, glysoja_000305, glysoja_036155, glysoja_002254, glysoja_023414, glysoja_011014, glysoja_037793, glysoja_034639, glysoja_005659, glysoja_016636,
glysoja_019355, glysoja_015456, glysoja_018953, glysoja_022124, glysoja_029024, glysoja_047135, glysoja_009741, glysoja_001069, glysoja_000345, glysoja_048670, glysoja_028516, glysoja_018482, glysoja_028713, glysoja_027708, glysoja_003530, glysoja_040758, glysoja_044076, glysoja_049373, glysoja_031143, glysoja_016542, glysoja_048649, glysoja_033400, glysoja_050187, glysoja_031587, glysoja_049284,
glysoja_038054, glysoja_044941, glysoja_045109, glysoja_015131, glysoja_037309, glysoja_030011, glysoja_010473, glysoja_035598, glysoja_018209, glysoja_034142, glysoja_028587, glysoja_004001, glysoja_042175, glysoja_048168, glysoja_013737, glysoja_026270, glysoja_036202, glysoja_024054, glysoja_021919, glysoja_047889, glysoja_040749, glysoja_029995, glysoja_047014, glysoja_043738, glysoja_023692,
glysoja_025326, glysoja_043001, glysoja_042510, glysoja_022248, glysoja_018625, glysoja_020478, glysoja_039522, glysoja_029976, glysoja_009813, glysoja_029157, glysoja_026111, glysoja_032932, glysoja_033009, glysoja_041694, glysoja_033056, glysoja_047967, glysoja_042707, glysoja_008136, glysoja_001548, glysoja_026141, glysoja_042454, glysoja_019383, glysoja_033479, glysoja_021204, glysoja_024113,
glysoja_020880, glysoja_004917, glysoja_022526, glysoja_044156, glysoja_031874, glysoja_044656, glysoja_049590, glysoja_040613, glysoja_019149, glysoja_018495, glysoja_019879, glysoja_028079, glysoja_012323, glysoja_008814, glysoja_022076, glysoja_036235, glysoja_035863, glysoja_004299, glysoja_032603, glysoja_044397, glysoja_027747, glysoja_008758, glysoja_031271, glysoja_017210, glysoja_029449,
glysoja_048111, glysoja_028458, glysoja_049481, glysoja_022888, glysoja_010664, glysoja_001938, glysoja_010894, glysoja_003041, glysoja_024682, glysoja_007963, glysoja_047195, glysoja_027090, glysoja_033398, glysoja_013846, glysoja_030623, glysoja_037844, glysoja_048992, glysoja_010726, glysoja_038316, glysoja_028444, glysoja_038687, glysoja_040947, glysoja_048031, glysoja_007867, glysoja_025086,
glysoja_036135, glysoja_012366, glysoja_001840, glysoja_040365, glysoja_044800, glysoja_028752, glysoja_029046, glysoja_032967, glysoja_006696, glysoja_045819, glysoja_001495, glysoja_028053, glysoja_022724, glysoja_006634, glysoja_030426, glysoja_034881, glysoja_027033, glysoja_008935, glysoja_019124, glysoja_029611, glysoja_029822, glysoja_036869, glysoja_000631, glysoja_017747, glysoja_037635,
glysoja_045022, glysoja_042943, glysoja_045719, glysoja_006398, glysoja_049585, glysoja_004859, glysoja_049684, glysoja_006523, glysoja_017404, glysoja_036358, glysoja_027220, glysoja_041008, glysoja_044425, glysoja_008373, glysoja_045407, glysoja_019040, glysoja_025697, glysoja_042852, glysoja_047229, glysoja_043120, glysoja_048524, glysoja_034420, glysoja_025069, glysoja_040876, glysoja_010641,
glysoja_005904, glysoja_021217, glysoja_046605, glysoja_036091, glysoja_011740, glysoja_006050, glysoja_048347, glysoja_048188, glysoja_048325, glysoja_009855, glysoja_035258, glysoja_034968, glysoja_035626, glysoja_008077, glysoja_040297, glysoja_031699, glysoja_005972, glysoja_024195, glysoja_019109, glysoja_042666, glysoja_005401, glysoja_012442, glysoja_001754, glysoja_033058, glysoja_020312,
glysoja_043589, glysoja_030957, glysoja_045087, glysoja_007081, glysoja_016650, glysoja_029770, glysoja_012161, glysoja_016635, glysoja_035366, glysoja_027028, glysoja_030310, glysoja_021933, glysoja_003521, glysoja_045686, glysoja_001079, glysoja_036540, glysoja_040543, glysoja_021184, glysoja_022368, glysoja_017199, glysoja_049134, glysoja_009029, glysoja_031434, glysoja_045369, glysoja_019587,
glysoja_035572, glysoja_038810, glysoja_000027, glysoja_039882, glysoja_047524, glysoja_038345, glysoja_050183, glysoja_001006, glysoja_025877, glysoja_034966, glysoja_013360, glysoja_020892, glysoja_014062, glysoja_041229, glysoja_011873, glysoja_039096, glysoja_004711, glysoja_013767, glysoja_026667, glysoja_025801, glysoja_037148, glysoja_045232, glysoja_042224, glysoja_048910, glysoja_033515,
glysoja_000790, glysoja_041324, glysoja_000176, glysoja_044613, glysoja_012259, glysoja_019653, glysoja_037039, glysoja_024066, glysoja_012314, glysoja_028842, glysoja_000337, glysoja_037780, glysoja_049595, glysoja_024294, glysoja_019409, glysoja_019844, glysoja_020425, glysoja_009508, glysoja_021525, glysoja_014291, glysoja_024039, glysoja_017073, glysoja_036690, glysoja_012226, glysoja_000303,
glysoja_014761, glysoja_023517, glysoja_041991, glysoja_027230, glysoja_038212, glysoja_025399, glysoja_008487, glysoja_001379, glysoja_021174, glysoja_006015, glysoja_047037, glysoja_047887, glysoja_036576, glysoja_010239, glysoja_042423, glysoja_007375, glysoja_010522, glysoja_006648, glysoja_031373, glysoja_021614, glysoja_035278, glysoja_009961, glysoja_018755, glysoja_036400, glysoja_036436,
glysoja_031498, glysoja_043855, glysoja_031074, glysoja_005105, glysoja_039109, glysoja_047164, glysoja_001850, glysoja_015649, glysoja_000812, glysoja_040225, glysoja_043467, glysoja_006774, glysoja_025364, glysoja_010200, glysoja_040603, glysoja_003620, glysoja_024262, glysoja_046519, glysoja_038617, glysoja_016961, glysoja_032377, glysoja_036056, glysoja_020649, glysoja_000184, glysoja_044075,
glysoja_007114, glysoja_046062, glysoja_029651, glysoja_029819, glysoja_002030, glysoja_027127, glysoja_005248, glysoja_035367, glysoja_016472, glysoja_004852, glysoja_034392, glysoja_025271, glysoja_018589, glysoja_020242, glysoja_034170, glysoja_011206, glysoja_001501, glysoja_005172, glysoja_032184, glysoja_014304, glysoja_001563, glysoja_047831, glysoja_026604, glysoja_046941, glysoja_028972,
glysoja_001486, glysoja_006841, glysoja_041692, glysoja_017788, glysoja_019945, glysoja_011439, glysoja_029570, glysoja_012837, glysoja_007898, glysoja_014522, glysoja_005242, glysoja_028492, glysoja_045718, glysoja_034550, glysoja_005985, glysoja_008762, glysoja_049214, glysoja_047305, glysoja_016338, glysoja_017189, glysoja_030743, glysoja_049228, glysoja_025129, glysoja_003196, glysoja_000782,
glysoja_047221, glysoja_018670, glysoja_031617, glysoja_021509, glysoja_017304, glysoja_050201, glysoja_031598, glysoja_005087, glysoja_049507, glysoja_014348, glysoja_014015, glysoja_009693, glysoja_002367, glysoja_006962, glysoja_008983, glysoja_048638, glysoja_047186, glysoja_010538, glysoja_003113, glysoja_031718, glysoja_016331, glysoja_033878, glysoja_029534, glysoja_030769, glysoja_042519,
glysoja_050247, glysoja_045769, glysoja_026308, glysoja_040688, glysoja_012240, glysoja_042964, glysoja_011192, glysoja_026974, glysoja_026235, glysoja_034137, glysoja_018515, glysoja_048532, glysoja_043510, glysoja_043852, glysoja_040630, glysoja_031320, glysoja_046178, glysoja_023084, glysoja_045806, glysoja_016194, glysoja_040700, glysoja_015165, glysoja_037436, glysoja_007466, glysoja_029725,
glysoja_045627, glysoja_016151, glysoja_012329, glysoja_021686, glysoja_018821, glysoja_022084, glysoja_025617, glysoja_002164, glysoja_048782, glysoja_019192, glysoja_028807, glysoja_008149, glysoja_039767, glysoja_007991, glysoja_006493, glysoja_022630, glysoja_041774, glysoja_029247, glysoja_045942, glysoja_003672, glysoja_031584, glysoja_031555, glysoja_000031, glysoja_025927, glysoja_026344,
glysoja_006702, glysoja_016604, glysoja_047909, glysoja_018564, glysoja_032501, glysoja_006566, glysoja_042710, glysoja_035109, glysoja_001631, glysoja_036861, glysoja_047971, glysoja_040672, glysoja_009852, glysoja_020001, glysoja_039550, glysoja_038872, glysoja_029670, glysoja_010151, glysoja_011041, glysoja_010075, glysoja_017160, glysoja_021874, glysoja_032462, glysoja_034977, glysoja_045760,
glysoja_006503, glysoja_020840, glysoja_029786, glysoja_017645, glysoja_007440, glysoja_000798, glysoja_031435, glysoja_004290, glysoja_015342, glysoja_019451, glysoja_043490, glysoja_015978, glysoja_036536, glysoja_026388, glysoja_010287, glysoja_050280, glysoja_018827, glysoja_027870, glysoja_044979, glysoja_022116, glysoja_045355, glysoja_032290, glysoja_005819, glysoja_027102, glysoja_011239,
glysoja_010582, glysoja_034758, glysoja_028801, glysoja_039895, glysoja_011675, glysoja_008587, glysoja_008820, glysoja_012627, glysoja_027783, glysoja_015837, glysoja_031688, glysoja_024007, glysoja_006416, glysoja_005799, glysoja_024595, glysoja_035111, glysoja_006330, glysoja_003177, glysoja_028521, glysoja_030442, glysoja_012095, glysoja_022991, glysoja_038191, glysoja_005397, glysoja_038694,
glysoja_049846, glysoja_041985, glysoja_023550, glysoja_040825, glysoja_048604, glysoja_017488, glysoja_021722, glysoja_033491, glysoja_013760, glysoja_005845, glysoja_022390, glysoja_022814, glysoja_038613, glysoja_045479, glysoja_041802, glysoja_029285, glysoja_035736, glysoja_009416, glysoja_043113, glysoja_006838, glysoja_015256, glysoja_008034, glysoja_026063, glysoja_030133, glysoja_000401,
glysoja_009589, glysoja_042736, glysoja_044273, glysoja_001988, glysoja_026976, glysoja_045224, glysoja_019326, glysoja_032407, glysoja_016667, glysoja_011621, glysoja_033489, glysoja_029816, glysoja_041677, glysoja_010240, glysoja_020934, glysoja_027234, glysoja_005622, glysoja_021615, glysoja_041091, glysoja_013850, glysoja_010335, glysoja_037887, glysoja_026906, glysoja_007721, glysoja_048324,
glysoja_042783, glysoja_022758, glysoja_012941, glysoja_042563, glysoja_032675, glysoja_015421, glysoja_001623, glysoja_019672, glysoja_045498, glysoja_030809, glysoja_006717, glysoja_008955, glysoja_044507, glysoja_048806, glysoja_017582, glysoja_007519, glysoja_047425, glysoja_011418, glysoja_037783, glysoja_013867, glysoja_024185, glysoja_014211, glysoja_035779, glysoja_050302, glysoja_028353,
glysoja_002180, glysoja_032080, glysoja_025176, glysoja_048552, glysoja_006506, glysoja_011470, glysoja_040570, glysoja_030748, glysoja_043802, glysoja_026749, glysoja_007324, glysoja_002894, glysoja_035276, glysoja_035209, glysoja_010062, glysoja_037011, glysoja_049419, glysoja_015672, glysoja_027880, glysoja_027641, glysoja_019257, glysoja_030420, glysoja_015715, glysoja_048501, glysoja_033600,
glysoja_013182, glysoja_001731, glysoja_024450, glysoja_032145, glysoja_008656, glysoja_015674, glysoja_029096, glysoja_039422, glysoja_035608, glysoja_025000, glysoja_043037, glysoja_015217, glysoja_002135, glysoja_020282, glysoja_034502, glysoja_042769, glysoja_045906, glysoja_026840, glysoja_022699, glysoja_019825, glysoja_043960, glysoja_030711, glysoja_011212, glysoja_029802, glysoja_040563,
glysoja_043106, glysoja_030596, glysoja_022335, glysoja_031417, glysoja_037698, glysoja_024399, glysoja_017425, glysoja_028766, glysoja_018701, glysoja_001626, glysoja_043475, glysoja_011732, glysoja_043953, glysoja_035293, glysoja_031997, glysoja_006495, glysoja_041509, glysoja_014816, glysoja_015096, glysoja_045700, glysoja_023500, glysoja_037402, glysoja_046018, glysoja_023912, glysoja_020760,
glysoja_048219, glysoja_010614, glysoja_043687, glysoja_047681, glysoja_003535, glysoja_042282, glysoja_048893, glysoja_009606, glysoja_026486, glysoja_017579, glysoja_046369, glysoja_009100, glysoja_021294, glysoja_014276, glysoja_007815, glysoja_029488, glysoja_047662, glysoja_021735, glysoja_011581, glysoja_043184, glysoja_046600, glysoja_029080, glysoja_047787, glysoja_048567, glysoja_025599,
glysoja_009336, glysoja_049690, glysoja_048683, glysoja_030237, glysoja_034998, glysoja_008904, glysoja_017940, glysoja_035170, glysoja_009243, glysoja_042610, glysoja_035940, glysoja_030605, glysoja_040166, glysoja_018531, glysoja_032540, glysoja_003232, glysoja_002314, glysoja_047695, glysoja_019567, glysoja_039719, glysoja_037604, glysoja_002975, glysoja_036898, glysoja_009412, glysoja_036787,
glysoja_009920, glysoja_030127, glysoja_008084, glysoja_008357, glysoja_010678, glysoja_014086, glysoja_035622, glysoja_018797, glysoja_010673, glysoja_003801, glysoja_026391, glysoja_025580, glysoja_012444, glysoja_043766, glysoja_036420, glysoja_045646, glysoja_004030, glysoja_041380, glysoja_018478, glysoja_005385, glysoja_019863, glysoja_018473, glysoja_049589, glysoja_017486, glysoja_042694,
glysoja_042168, glysoja_017380, glysoja_027751, glysoja_032858, glysoja_009536, glysoja_010267, glysoja_033953, glysoja_013592, glysoja_008351, glysoja_027327, glysoja_007668, glysoja_035438, glysoja_049430, glysoja_027827, glysoja_020060, glysoja_045564, glysoja_047588, glysoja_028895, glysoja_024431, glysoja_049322, glysoja_037542, glysoja_031350, glysoja_029959, glysoja_026673, glysoja_001390,
glysoja_040787, glysoja_010435, glysoja_022902, glysoja_019857, glysoja_009074, glysoja_025007, glysoja_036228, glysoja_031269, glysoja_006933, glysoja_035380, glysoja_020890, glysoja_047548, glysoja_042986, glysoja_041221, glysoja_001718, glysoja_012619, glysoja_030358, glysoja_049248, glysoja_041452, glysoja_012857, glysoja_032272, glysoja_018883, glysoja_008623, glysoja_005351, glysoja_022910,
glysoja_031287, glysoja_035666, glysoja_025804, glysoja_014994, glysoja_040985, glysoja_047632, glysoja_024276, glysoja_020577, glysoja_045120, glysoja_024432, glysoja_045991, glysoja_048299, glysoja_008917, glysoja_019824, glysoja_016968, glysoja_038958, glysoja_014312, glysoja_036133, glysoja_043297, glysoja_039592, glysoja_046989, glysoja_018715, glysoja_001525, glysoja_011803, glysoja_025432,
glysoja_025682, glysoja_018511, glysoja_002721, glysoja_047154, glysoja_013200, glysoja_022091, glysoja_037785, glysoja_032104, glysoja_025607, glysoja_036115, glysoja_009368, glysoja_003345, glysoja_013010, glysoja_012995, glysoja_019872, glysoja_000179, glysoja_036188, glysoja_010024, glysoja_041491, glysoja_048540, glysoja_021456, glysoja_048245, glysoja_000908, glysoja_029617, glysoja_044098,
glysoja_000443, glysoja_028216, glysoja_035995, glysoja_016525, glysoja_039368, glysoja_043989, glysoja_040358, glysoja_043691, glysoja_034156, glysoja_030734, glysoja_013391, glysoja_043124, glysoja_043716, glysoja_043312, glysoja_015603, glysoja_017675, glysoja_033299, glysoja_032838, glysoja_026455, glysoja_045007, glysoja_012307, glysoja_046036, glysoja_030119, glysoja_001449, glysoja_038203,
glysoja_013277, glysoja_023004, glysoja_001187, glysoja_000801, glysoja_007846, glysoja_038980, glysoja_021171, glysoja_029727, glysoja_007453, glysoja_007357, glysoja_044851, glysoja_000033, glysoja_042497, glysoja_021610, glysoja_023758, glysoja_047720, glysoja_043402, glysoja_015092, glysoja_013013, glysoja_020057, glysoja_005763, glysoja_033264, glysoja_041313, glysoja_032152, glysoja_033734,
glysoja_009753, glysoja_039985, glysoja_007873, glysoja_033980, glysoja_016813, glysoja_025596, glysoja_038886, glysoja_049180, glysoja_017999, glysoja_040479, glysoja_018819, glysoja_043246, glysoja_025566, glysoja_024740, glysoja_014008, glysoja_007850, glysoja_044591, glysoja_048970, glysoja_039425, glysoja_032519, glysoja_031421, glysoja_012573, glysoja_044091, glysoja_033388, glysoja_021711,
glysoja_003065, glysoja_013909, glysoja_016456, glysoja_033028, glysoja_017064, glysoja_011209, glysoja_028134, glysoja_040933, glysoja_017362, glysoja_050295, glysoja_034150, glysoja_004052, glysoja_020208, glysoja_012624, glysoja_047332, glysoja_026580, glysoja_025901, glysoja_028455, glysoja_015233, glysoja_011946, glysoja_030505, glysoja_012400, glysoja_005722, glysoja_009709, glysoja_028646,
glysoja_010031, glysoja_004096, glysoja_033141, glysoja_013999, glysoja_002137, glysoja_043683, glysoja_016900, glysoja_036798, glysoja_012891, glysoja_026732, glysoja_045717, glysoja_030320, glysoja_020918, glysoja_017007, glysoja_009360, glysoja_032572, glysoja_023282, glysoja_042418, glysoja_038902, glysoja_010380, glysoja_025776, glysoja_046767, glysoja_007297, glysoja_039526, glysoja_038854,
glysoja_047177, glysoja_032652, glysoja_044518, glysoja_014868, glysoja_030045, glysoja_016568, glysoja_032175, glysoja_015337, glysoja_007156, glysoja_010542, glysoja_004254, glysoja_029210, glysoja_043444, glysoja_042792, glysoja_036530, glysoja_035509, glysoja_014717, glysoja_013535, glysoja_010111, glysoja_033944, glysoja_030754, glysoja_033105, glysoja_042766, glysoja_036429, glysoja_007029,
glysoja_002328, glysoja_041627, glysoja_000281, glysoja_009103, glysoja_017350, glysoja_016814, glysoja_010087, glysoja_014702, glysoja_045482, glysoja_023294, glysoja_028811, glysoja_032913, glysoja_038272, glysoja_005682, glysoja_030449, glysoja_007952, glysoja_004359, glysoja_008085, glysoja_002395, glysoja_042974, glysoja_042820, glysoja_020099, glysoja_003916, glysoja_008113, glysoja_036843,
glysoja_032541, glysoja_031672, glysoja_033350, glysoja_023330, glysoja_026509, glysoja_008539, glysoja_017342, glysoja_043808, glysoja_014825, glysoja_024738, glysoja_033593, glysoja_033886, glysoja_024365, glysoja_021044, glysoja_015166, glysoja_019901, glysoja_042558, glysoja_049895, glysoja_041936, glysoja_049004, glysoja_039558, glysoja_044427, glysoja_003818, glysoja_020527, glysoja_048736,
glysoja_007428, glysoja_046671, glysoja_033994, glysoja_000242, glysoja_042340, glysoja_014895, glysoja_009671, glysoja_036838, glysoja_043735, glysoja_030887, glysoja_032242, glysoja_014314, glysoja_042164, glysoja_040579, glysoja_041533, glysoja_025653, glysoja_035576, glysoja_035714, glysoja_039641, glysoja_036383, glysoja_010429, glysoja_043299, glysoja_024314, glysoja_024894, glysoja_019138,
glysoja_025012, glysoja_002520, glysoja_038052, glysoja_013600, glysoja_010220, glysoja_011968, glysoja_035715, glysoja_039155, glysoja_034899, glysoja_033341, glysoja_034210, glysoja_024112, glysoja_028739, glysoja_047471, glysoja_038512, glysoja_006830, glysoja_050191, glysoja_029218, glysoja_048393, glysoja_026152, glysoja_010298, glysoja_046930, glysoja_043212, glysoja_003109, glysoja_042926,
glysoja_006924, glysoja_044536, glysoja_028851, glysoja_011493, glysoja_035650, glysoja_035062, glysoja_048599, glysoja_041558, glysoja_034113, glysoja_038273, glysoja_005532, glysoja_033561, glysoja_020686, glysoja_049383, glysoja_020056, glysoja_012423, glysoja_028355, glysoja_035123, glysoja_029254, glysoja_045553, glysoja_003863, glysoja_027384, glysoja_038347, glysoja_013861, glysoja_048332,
glysoja_024034, glysoja_005135, glysoja_015688, glysoja_007528, glysoja_038634, glysoja_039150, glysoja_010590, glysoja_000062, glysoja_044765, glysoja_022120, glysoja_022715, glysoja_009471, glysoja_040609, glysoja_016536, glysoja_028475, glysoja_007581, glysoja_005993, glysoja_045820, glysoja_006359, glysoja_049458, glysoja_021477, glysoja_046136, glysoja_029932, glysoja_012729, glysoja_036090,
glysoja_027588, glysoja_013886, glysoja_031773, glysoja_007887, glysoja_004101, glysoja_017279, glysoja_041669, glysoja_017413, glysoja_031548, glysoja_005188, glysoja_017339, glysoja_033516, glysoja_028540, glysoja_046711, glysoja_047846, glysoja_004271, glysoja_001083, glysoja_042631, glysoja_031297, glysoja_035381, glysoja_049067, glysoja_041832, glysoja_049675, glysoja_045694, glysoja_041267,
glysoja_047711, glysoja_041225, glysoja_005398, glysoja_028284, glysoja_039502, glysoja_039614, glysoja_019662, glysoja_007525, glysoja_017211, glysoja_043862, glysoja_011479, glysoja_038717, glysoja_040526, glysoja_024424, glysoja_049339, glysoja_029457, glysoja_000165, glysoja_024138, glysoja_013479, glysoja_049324, glysoja_000532, glysoja_019051, glysoja_040821, glysoja_012059, glysoja_003002,
glysoja_030966, glysoja_042170, glysoja_027233, glysoja_016050, glysoja_027885, glysoja_029615, glysoja_009977, glysoja_016988, glysoja_013030, glysoja_044000, glysoja_049559, glysoja_019417, glysoja_024890, glysoja_021761, glysoja_012568, glysoja_041065, glysoja_048585, glysoja_046907, glysoja_009635, glysoja_034119, glysoja_039892, glysoja_033815, glysoja_031780, glysoja_045840, glysoja_038231,
glysoja_018946, glysoja_025402, glysoja_020387, glysoja_040739, glysoja_039078, glysoja_012749, glysoja_026706, glysoja_016592, glysoja_005680, glysoja_004322, glysoja_039261, glysoja_016728, glysoja_032494, glysoja_026467, glysoja_048499, glysoja_002368, glysoja_020083, glysoja_011502, glysoja_014339, glysoja_020694, glysoja_007792, glysoja_048102, glysoja_000368, glysoja_045175, glysoja_005286,
glysoja_048802, glysoja_034725, glysoja_044048, glysoja_016241, glysoja_009939, glysoja_030917, glysoja_026080, glysoja_023126, glysoja_025120, glysoja_025053, glysoja_034463, glysoja_014366, glysoja_029105, glysoja_013893, glysoja_017270, glysoja_002534, glysoja_011934, glysoja_021460, glysoja_041328, glysoja_048771, glysoja_031048, glysoja_039717, glysoja_042574, glysoja_015304, glysoja_026866,
glysoja_003095, glysoja_047772, glysoja_004851, glysoja_007200, glysoja_007942, glysoja_037055, glysoja_047998, glysoja_040224, glysoja_041693, glysoja_039294, glysoja_029711, glysoja_030607, glysoja_019449, glysoja_046385, glysoja_037333, glysoja_023186, glysoja_046474, glysoja_014677, glysoja_005271, glysoja_025752, glysoja_011267, glysoja_014720, glysoja_047492, glysoja_016953, glysoja_049603,
glysoja_005584, glysoja_006448

Regulon: glysoja_007116 targets
